Burkholderia ambifaria CEP0996

Carbohydrate-active enzymes of this genome, by CAZy family (locus or protein name [GenBank protein]).
Taxonomy ID: 152480
Lineage: cellular organisms; Bacteria; Pseudomonadati; Pseudomonadota; Betaproteobacteria; Burkholderiales; Burkholderiaceae; Burkholderia; Burkholderia cepacia complex
Glycoside Hydrolases (GH) in 54 proteins; GlycosylTransferases (GT) in 73 proteins; Carbohydrate Esterases (CE) in 4 proteins; Auxiliary Activitys (AA) in 1 proteins; Carbohydrate-Binding Modules (CBM) in 15 proteins

GH1 (2): OR985_19340 [WDS02913.1]; OR985_02960 [WDR97738.1]
GH2 (1): OR985_14350 [WDR99241.1]
GH3 (5): OR985_22060 [WDS03433.1]; OR985_29060 (NagZ) [WDS01701.1]; OR985_12825 [WDR98954.1]; OR985_14275 [WDR99229.1]; OR985_05745 [WDR99891.1]
GH8 (1): OR985_27905 (BcsZ) [WDS01487.1]
GH13 (2): OR985_04175 (TreY) [WDR97966.1]; OR985_04200 (TreS) [WDR98580.1]
GH15 (2): OR985_22720 [WDS03555.1]; OR985_04395 [WDR98006.1]
GH18+CBM5+CBM5 (1): OR985_26300 [WDS01188.1]
GH18+CBM73+CBM73 (1): OR985_27010 [WDS01319.1]
GH19 (1): OR985_12155 [WDR98828.1]
GH20 (1): OR985_19895 [WDS03019.1]
GH23 (4): OR985_30055 [WDS01886.1]; OR985_18835 [WDS02813.1]; OR985_26995 [WDS01316.1]; OR985_07110 [WDS00148.1]
GH23+CBM50+CBM50 (1): OR985_28335 [WDS01565.1]
GH24 (3): OR985_17975 [WDS02652.1]; OR985_22495 [WDS03514.1]; OR985_05520 [WDR99846.1]
GH28 (2): OR985_08980 [WDS00497.1]; OR985_01505 [WDR98380.1]
GH31 (1): OR985_14050 [WDR99187.1]
GH32 (1): OR985_14670 [WDR99303.1]
GH37 (1): OR985_05405 (TreA) [WDR99823.1]
GH42 (2): OR985_00670 [WDR98597.1]; OR985_09110 [WDS00523.1]
GH53 (1): OR985_00660 [WDR98224.1]
GH68 (1): OR985_14675 [WDR99304.1]
GH71 (1): OR985_10100 [WDS00710.1]
GH73 (1): OR985_18925 (FlgJ) [WDS02831.1]
GH77 (1): OR985_04180 (MalQ) [WDR97967.1]
GH87 (1): OR985_14330 [WDS00926.1]
GH102 (1): OR985_18065 [WDS02670.1]
GH103 (1): OR985_29480 (MltB) [WDS01781.1]
GH176 (1): OR985_06195 [WDR99972.1]
GHnc (7): OR985_32145 [WDS02282.1]; OR985_28000 [WDS01504.1]; OR985_16125 [WDR99570.1]; OR985_04870 [WDR98091.1]; OR985_02625 [WDR97675.1]; OR985_05300 [WDR99802.1]; OR985_25010 (MltG) [WDS03974.1]
GHnc+GH13 (1): OR985_04205 [WDR97971.1]
GT1 (2): OR985_25650 [WDS01066.1]; OR985_11935 [WDR98786.1]
GT2 (17): OR985_22255 [WDS03470.1]; OR985_20265 [WDS03090.1]; OR985_22800 [WDS03569.1]; OR985_22795 [WDS03568.1]; OR985_14205 [WDS00923.1]; OR985_25175 [WDS04007.1]; OR985_14325 [WDS00925.1]; OR985_30320 [WDS01937.1]; OR985_27880 (BcsA) [WDS01482.1]; OR985_13785 (PgaC) [WDR99137.1]; OR985_12465 [WDR98888.1]; OR985_03925 [WDR97918.1]; OR985_13465 [WDR99073.1]; OR985_03900 [WDR97913.1]; OR985_08820 [WDS00465.1]; OR985_12000 [WDR98799.1]; OR985_00875 [WDR98265.1]
GT4 (18): OR985_30360 [WDS01945.1]; OR985_28925 [WDS01678.1]; OR985_14320 [WDS00924.1]; OR985_30365 [WDS01946.1]; OR985_32750 [WDS02398.1]; OR985_30325 [WDS01938.1]; OR985_25050 [WDS03982.1]; OR985_23000 [WDS03606.1]; OR985_10120 [WDS00714.1]; OR985_12480 [WDR98891.1]; OR985_03910 [WDR97915.1]; OR985_12485 [WDR98892.1]; OR985_14315 [WDR99237.1]; OR985_10110 [WDS00712.1]; OR985_04855 [WDR98089.1]; OR985_03945 [WDR97921.1]; OR985_13225 [WDR99030.1]; OR985_04865 [WDR98090.1]
GT4+GT4+GT4 (1): OR985_30385 [WDS01949.1]
GT9 (7): OR985_29865 (WaaC) [WDS01850.1]; OR985_30305 (WaaC) [WDS01934.2]; OR985_22785 [WDS03566.1]; OR985_20945 (WaaF) [WDS03218.1]; OR985_22780 [WDS03565.1]; OR985_03905 [WDR97914.1]; OR985_03890 [WDR97911.2]
GT19 (1): OR985_24445 (LpxB) [WDS03870.1]
GT20 (3): OR985_28935 (OtsA) [WDS01680.1]; OR985_22165 (OtsA) [WDS03454.1]; OR985_15560 (OtsA) [WDR99474.1]
GT21 (1): OR985_28875 (HpnI) [WDS01668.1]
GT25 (1): OR985_00020 [WDR98104.1]
GT28 (1): OR985_31855 (MurG) [WDS02231.1]
GT30 (1): OR985_30295 (WaaA) [WDS01932.1]
GT41 (4): OR985_32690 [WDS02388.1]; OR985_32675 [WDS02385.1]; OR985_32700 [WDS02390.1]; OR985_32695 [WDS02389.1]
GT51 (7): OR985_31585 (MtgA) [WDS02179.1]; OR985_17340 [WDS02532.1]; OR985_24700 [WDS03918.1]; OR985_07495 [WDS00217.1]; OR985_16165 (PbpC) [WDR99578.1]; OR985_15030 [WDR99374.1]; OR985_08360 [WDS00377.1]
GT83 (1): OR985_25190 [WDS00977.1]
GT104 (1): OR985_29045 (EarP) [WDS01698.1]
GT119 (2): OR985_18415 (RodA) [WDS02730.1]; OR985_31860 (FtsW) [WDS02232.1]
GT121 (2): OR985_22790 [WDS03567.1]; OR985_04875 [WDR98092.1]
GTnc (3): OR985_30830 [WDS02031.1]; OR985_32645 [WDS02379.1]; OR985_12470 [WDR98889.1]
CE4 (1): OR985_24625 (PuuE) [WDS03904.1]
CE4+GH153 (1): OR985_13790 (PgaB) [WDR99138.1]
CE9 (1): OR985_19875 (NagA) [WDS03016.1]
CE11 (1): OR985_31820 (LpxC) [WDS02224.1]
AA10+CBM5 (1): OR985_27005 (GbpA) [WDS01318.1]
CBM5 (1): OR985_30985 [WDS02061.1]
CBM32 (1): OR985_06940 [WDS00116.1]
CBM48+GH13 (3): OR985_04195 (GlgB) [WDR97970.1]; OR985_04190 (GlgX) [WDR97969.1]; OR985_04185 (TreZ) [WDR97968.1]
CBM50 (6): OR985_27590 [WDS01426.1]; OR985_25075 (LysM) [WDS03987.1]; OR985_28175 [WDS01535.1]; OR985_25370 [WDS01011.1]; OR985_12915 [WDR98971.1]; OR985_16430 [WDR99627.1]